Organism: Bifidobacterium choloepi. Proteins placed by automatic annotation (unreviewed entries).

Sub-pathway: XMP from xanthine
Step 1 of 1: xanthine phosphoribosyltransferase (EC 2.4.2.22). Genes: xpt (F6S87_01235, A0A6I5N654)
  XMP + diphosphate = xanthine + 5-phospho-alpha-D-ribose 1-diphosphate [RHEA:10800]

Pathway: XMP biosynthesis via salvage pathway (purine metabolism) in Bifidobacterium choloepi.
